Organism: Trochodendron aralioides
Source: MapMan bin assignment (PLAZA 5.0)

Genes assigned to this bin (1):
- TAR624G1325

MapMan bin: Vesicle trafficking > post-Golgi trafficking > vesicle tethering > Golgin-mediated tethering > golgin (GC1)
Identifier: 22.3.4.10.3
Parent bin: Vesicle trafficking > post-Golgi trafficking > vesicle tethering > Golgin-mediated tethering
